Organism: Chenopodium quinoa
Source: MapMan bin assignment (PLAZA 5.0)

Genes assigned to this bin (6):
- AUR62026125
- AUR62028451
- AUR62031032
- AUR62032157
- LOC110700447 (probable serine/threonine-protein kinase DDB_G0280111)
- LOC110726078 (probable serine/threonine-protein kinase DDB_G0291350)

MapMan bin: Protein modification > phosphorylation > protein kinase (NAK)
Identifier: 18.4.13
Parent bin: Protein modification > phosphorylation
